# Rbsn
Organism: Rattus norvegicus (translated from human by orthology)
Identifier: D3ZL11

Regulation collected from pathway and interaction resources:
- Phosphorylation at Ser214 by A6JJR8 [HPRD, KEA, PhosphoSite, SIGNOR, Sparser, phosphoELM; PMID 16138080, 20068231]